# Carbohydrate metabolism > sorbitol metabolism > sorbitol dehydrogenase

Organism: Vanilla planifolia
Source: MapMan bin assignment (PLAZA 5.0)

Genes assigned to this bin (2):
- HPP92_008385
- HPP92_008388

Identifier: 3.5.2
Parent bin: Carbohydrate metabolism > sorbitol metabolism
